Regulon: Phvul.007G028700 targets
Species: Phaseolus vulgaris
Database: PlantRegMap
Method: promoter scan with the factor's binding motif, no further support

Genes with the motif in their promoter (244):
Phvul.009G094100 Phvul.008G217700 Phvul.003G025100 Phvul.006G115500 Phvul.009G113100 Phvul.002G314100 Phvul.010G044400 Phvul.009G205300 Phvul.002G254400 Phvul.007G055500 Phvul.001G214000 Phvul.011G070600 Phvul.007G150500 Phvul.009G073300 Phvul.009G103700 Phvul.004G056900 Phvul.004G065400 Phvul.001G033100 Phvul.002G175700 Phvul.007G201600 Phvul.011G038300 Phvul.003G023900 Phvul.001G049400 Phvul.001G152700 Phvul.005G120000
Phvul.007G168000 Phvul.009G064300 Phvul.003G024700 Phvul.008G160600 Phvul.006G173000 Phvul.002G232900 Phvul.002G314900 Phvul.008G013400 Phvul.009G107400 Phvul.009G167900 Phvul.011G106500 Phvul.010G062400 Phvul.010G005800 Phvul.003G181900 Phvul.002G026300 Phvul.006G148500 Phvul.003G149600 Phvul.010G037000 Phvul.010G076800 Phvul.002G229900 Phvul.003G017100 Phvul.001G027900 Phvul.006G032500 Phvul.001G081900 Phvul.L010000
Phvul.008G184200 Phvul.004G168700 Phvul.003G287600 Phvul.008G141800 Phvul.008G273100 Phvul.007G051500 Phvul.008G014300 Phvul.004G005900 Phvul.009G182200 Phvul.009G228300 Phvul.008G023800 Phvul.009G034700 Phvul.010G007700 Phvul.009G238200 Phvul.006G193900 Phvul.001G090900 Phvul.009G128600 Phvul.009G045600 Phvul.001G208900 Phvul.002G322000 Phvul.009G129000 Phvul.006G143700 Phvul.011G148600 Phvul.007G139400 Phvul.009G139700
Phvul.005G030600 Phvul.004G150400 Phvul.005G111800 Phvul.001G105900 Phvul.002G005000 Phvul.003G086800 Phvul.007G077300 Phvul.011G061700 Phvul.001G138400 Phvul.003G082000 Phvul.005G137300 Phvul.010G117400 Phvul.006G133400 Phvul.002G059600 Phvul.001G268900 Phvul.009G245700 Phvul.006G141600 Phvul.006G092100 Phvul.010G021800 Phvul.006G133500 Phvul.001G075600 Phvul.003G201500 Phvul.005G119500 Phvul.005G091800 Phvul.001G081600
Phvul.011G145500 Phvul.001G099600 Phvul.003G030400 Phvul.008G050800 Phvul.004G006100 Phvul.004G150300 Phvul.004G088800 Phvul.003G037100 Phvul.003G215600 Phvul.001G040300 Phvul.007G218400 Phvul.008G282800 Phvul.007G104600 Phvul.008G116700 Phvul.009G002700 Phvul.003G236800 Phvul.007G059100 Phvul.004G062300 Phvul.011G099100 Phvul.006G153600 Phvul.003G281900 Phvul.003G005600 Phvul.008G077200 Phvul.003G008200 Phvul.007G106100
Phvul.009G001800 Phvul.001G239900 Phvul.006G169600 Phvul.006G052900 Phvul.005G023500 Phvul.005G053400 Phvul.005G111600 Phvul.011G159600 Phvul.011G034300 Phvul.003G173000 Phvul.011G202500 Phvul.008G204500 Phvul.008G233600 Phvul.003G014200 Phvul.002G152700 Phvul.002G159500 Phvul.003G219700 Phvul.002G005100 Phvul.007G160700 Phvul.010G138900 Phvul.007G101500 Phvul.005G039900 Phvul.008G260000 Phvul.006G188800 Phvul.001G247500
Phvul.001G012300 Phvul.003G098000 Phvul.009G075800 Phvul.003G045700 Phvul.001G234000 Phvul.001G192000 Phvul.009G049800 Phvul.011G179700 Phvul.003G196200 Phvul.005G062700 Phvul.009G105000 Phvul.006G101700 Phvul.007G136900 Phvul.008G144700 Phvul.007G196400 Phvul.006G182700 Phvul.006G065900 Phvul.003G190000 Phvul.002G084000 Phvul.005G003700 Phvul.002G008200 Phvul.009G163200 Phvul.001G171700 Phvul.002G006200 Phvul.010G081300
Phvul.009G019500 Phvul.003G035000 Phvul.004G032500 Phvul.009G136500 Phvul.011G064400 Phvul.009G031600 Phvul.007G224500 Phvul.010G013300 Phvul.003G161700 Phvul.002G223000 Phvul.002G217900 Phvul.009G082200 Phvul.003G024400 Phvul.007G175600 Phvul.002G252900 Phvul.003G099600 Phvul.003G120300 Phvul.010G019900 Phvul.008G152100 Phvul.002G171500 Phvul.005G034800 Phvul.004G155000 Phvul.007G208500 Phvul.004G160800 Phvul.011G103800
Phvul.001G208400 Phvul.006G205200 Phvul.009G119100 Phvul.007G251200 Phvul.003G051200 Phvul.008G215900 Phvul.009G232700 Phvul.007G058500 Phvul.007G100800 Phvul.004G149400 Phvul.011G206100 Phvul.006G040900 Phvul.004G055300 Phvul.002G073700 Phvul.002G240300 Phvul.007G073300 Phvul.010G119100 Phvul.008G138900 Phvul.001G028500 Phvul.002G134000 Phvul.002G322400 Phvul.002G074200 Phvul.008G040200 Phvul.004G169600 Phvul.006G195400
Phvul.003G088500 Phvul.001G029400 Phvul.007G116900 Phvul.002G014400 Phvul.011G191100 Phvul.005G031900 Phvul.010G132300 Phvul.007G213900 Phvul.009G203100 Phvul.008G087300 Phvul.004G149300 Phvul.002G167800 Phvul.011G188400 Phvul.002G284900 Phvul.011G058600 Phvul.003G121800 Phvul.011G007300 Phvul.007G106600 Phvul.003G290900
